Glycoside Hydrolase family GH31_19

CAZy family.
Mechanism: Retaining a
Clan: GH-D
3D Structure Status: ( β / α ) 8 barrel
Catalytic Nucleophile/Base: Asp
Catalytic Proton Donor: Asp
Note: Subfamily classification initiated by Arumapperuma et al. 2023 [PMID:36806678]

Activities (name, then the residues and bonds around the reacting bond, then the reactant):
EC 3.2.1.22: a-galactosidase [aDGalp 1,X alcohol H2O
EC 3.2.1.-: exo-a-1,4-galactosidase [aDGalp 1,4 aDGalp 1,X alcohol H2O
Characterized enzymes:
exo-α-1,4-galactosidase (BsGH31_19; K6V19_13215), EC 3.2.1.- - Bacteroides salyersiae BFG-288; GenBank UBD15097.1; UniProt A0A7J4XIY8; PDB 8J53
α-galactosidase (HMPREF1071_02836), EC 3.2.1.22 - Bacteroides salyersiae CL02T12C01; GenBank EIY61740.1; UniProt I8YF25
exo-α-1,4-galactosidase (FpGH31_19), EC 3.2.1.- - Flavihumibacter petaseus; GenBank WP_072053931.1; UniProt A0A0E9MUN5; PDB 8J50, 8J51, 8J52